Organism: Zea mays Ms71
Source: MaizeGDB_E2P2_Ms71 E2P2 pathway table (computationally predicted pathway/genome database)

Steps:
1. 1-18:1-2-16:0-monogalactosyldiacylglycerol + dioxygen + 2 reduced ferredoxin [iron-sulfur] cluster + 2 H+ => 1-18:2-2-16:0-monogalactosyldiacylglycerol + 2 H2O + 2 oxidized ferredoxin [iron-sulfur] cluster (EC 1.14.19.23)
   enzyme: acyl-lipid (n+3)-(Z)-desaturase (ferredoxin), encoded by Zm00035ab042200
2. 1-18:2-2-16:0-monogalactosyldiacylglycerol + dioxygen + 2 reduced ferredoxin [iron-sulfur] cluster + 2 H+ => 1-18:3-2-16:0-monogalactosyldiacylglycerol + 2 H2O + 2 oxidized ferredoxin [iron-sulfur] cluster (EC 1.14.19.35)
   enzyme: sn-2 acyl-lipid omega-3 desaturase (ferredoxin), encoded by Zm00035ab013900, Zm00035ab114920, Zm00035ab411600
3. 1-18:3-2-16:0-monogalactosyldiacylglycerol + dioxygen + 2 reduced ferredoxin [iron-sulfur] cluster + 2 H+ => 1-18:3-2-16:1-monogalactosyldiacylglycerol + 2 H2O + 2 oxidized ferredoxin [iron-sulfur] cluster (EC 1.14.19.42)
   no enzyme is linked to this step in the database
4. 1-18:2-2-16:0-monogalactosyldiacylglycerol + dioxygen + 2 reduced ferredoxin [iron-sulfur] cluster + 2 H+ => 1-18:2-2-16:1-monogalactosyldiacylglycerol + 2 H2O + 2 oxidized ferredoxin [iron-sulfur] cluster (EC 1.14.19.42)
   no enzyme is linked to this step in the database
   follows step 1
5. 1-18:1-2-16:0-monogalactosyldiacylglycerol + dioxygen + 2 reduced ferredoxin [iron-sulfur] cluster + 2 H+ => 1-18:1-2-16:1-monogalactosyldiacylglycerol + 2 H2O + 2 oxidized ferredoxin [iron-sulfur] cluster (EC 1.14.19.42)
   no enzyme is linked to this step in the database
6. 1-18:1-2-16:1-monogalactosyldiacylglycerol + dioxygen + 2 reduced ferredoxin [iron-sulfur] cluster + 2 H+ => 1-18:2-2-16:1-monogalactosyldiacylglycerol + 2 H2O + 2 oxidized ferredoxin [iron-sulfur] cluster (EC 1.14.19.23)
   no enzyme is linked to this step in the database
7. 1-18:2-2-16:1-monogalactosyldiacylglycerol + dioxygen + 2 reduced ferredoxin [iron-sulfur] cluster + 2 H+ => 1-18:3-2-16:1-monogalactosyldiacylglycerol + 2 H2O + 2 oxidized ferredoxin [iron-sulfur] cluster (EC 1.14.19.35)
   no enzyme is linked to this step in the database
   follows step 4
8. 1-18:3-2-16:1-monogalactosyldiacylglycerol + dioxygen + 2 reduced ferredoxin [iron-sulfur] cluster + 2 H+ => 1-18:3-2-16:2-monogalactosyldiacylglycerol + 2 H2O + 2 oxidized ferredoxin [iron-sulfur] cluster (EC 1.14.19.23)
   no enzyme is linked to this step in the database
   follows step 3
9. 1-18:1-2-16:1-monogalactosyldiacylglycerol + dioxygen + 2 reduced ferredoxin [iron-sulfur] cluster + 2 H+ => 1-18:1-2-16:2-monogalactosyldiacylglycerol + 2 H2O + 2 oxidized ferredoxin [iron-sulfur] cluster (EC 1.14.19.23)
   no enzyme is linked to this step in the database
   follows step 5
10. 1-18:1-2-16:2-monogalactosyldiacylglycerol + dioxygen + 2 reduced ferredoxin [iron-sulfur] cluster + 2 H+ => 1-18:2-2-16:2-monogalactosyldiacylglycerol + 2 H2O + 2 oxidized ferredoxin [iron-sulfur] cluster (EC 1.14.19.23)
   no enzyme is linked to this step in the database
11. 1-18:2-2-16:2-monogalactosyldiacylglycerol + dioxygen + 2 reduced ferredoxin [iron-sulfur] cluster + 2 H+ => 1-18:3-2-16:2-monogalactosyldiacylglycerol + 2 H2O + 2 oxidized ferredoxin [iron-sulfur] cluster (EC 1.14.19.35)
   no enzyme is linked to this step in the database
12. 1-18:3-2-16:2-monogalactosyldiacylglycerol + dioxygen + 2 reduced ferredoxin [iron-sulfur] cluster + 2 H+ => 1-18:3-2-16:3-monogalactosyldiacylglycerol + 2 H2O + 2 oxidized ferredoxin [iron-sulfur] cluster (EC 1.14.19.35)
   no enzyme is linked to this step in the database
   follows step 8
13. 1-18:1-2-16:2-monogalactosyldiacylglycerol + dioxygen + 2 reduced ferredoxin [iron-sulfur] cluster + 2 H+ => 1-18:1-2-16:3-monogalactosyldiacylglycerol + 2 H2O + 2 oxidized ferredoxin [iron-sulfur] cluster (EC 1.14.19.35)
   no enzyme is linked to this step in the database
   follows step 9
14. 1-18:1-2-16:3-monogalactosyldiacylglycerol + dioxygen + 2 reduced ferredoxin [iron-sulfur] cluster + 2 H+ => 1-18:2-2-16:3-monogalactosyldiacylglycerol + 2 H2O + 2 oxidized ferredoxin [iron-sulfur] cluster (EC 1.14.19.23)
   no enzyme is linked to this step in the database
15. 1-18:2-2-16:1-monogalactosyldiacylglycerol + dioxygen + 2 reduced ferredoxin [iron-sulfur] cluster + 2 H+ => 1-18:2-2-16:2-monogalactosyldiacylglycerol + 2 H2O + 2 oxidized ferredoxin [iron-sulfur] cluster (EC 1.14.19.23)
   no enzyme is linked to this step in the database
   follows step 4
16. 1-18:2-2-16:2-monogalactosyldiacylglycerol + dioxygen + 2 reduced ferredoxin [iron-sulfur] cluster + 2 H+ => 1-18:2-2-16:3-monogalactosyldiacylglycerol + 2 H2O + 2 oxidized ferredoxin [iron-sulfur] cluster (EC 1.14.19.35)
   no enzyme is linked to this step in the database
   follows step 10
17. 1-18:2-2-16:3-monogalactosyldiacylglycerol + dioxygen + 2 reduced ferredoxin [iron-sulfur] cluster + 2 H+ => 1-18:3-2-16:3-monogalactosyldiacylglycerol + 2 H2O + 2 oxidized ferredoxin [iron-sulfur] cluster (EC 1.14.19.35)
   no enzyme is linked to this step in the database
   follows step 14
18. 1-18:2-2-18:2-monogalactosyldiacylglycerol + dioxygen + 2 reduced ferredoxin [iron-sulfur] cluster + 2 H+ => 1-18:3-2-18:2-monogalactosyldiacylglycerol + 2 H2O + 2 oxidized ferredoxin [iron-sulfur] cluster (EC 1.14.19.35)
   no enzyme is linked to this step in the database
19. 1-18:3-2-18:2-monogalactosyldiacylglycerol + dioxygen + 2 reduced ferredoxin [iron-sulfur] cluster + 2 H+ => 1-18:3-2-18:3-monogalactosyldiacylglycerol + 2 H2O + 2 oxidized ferredoxin [iron-sulfur] cluster (EC 1.14.99.35)
   no enzyme is linked to this step in the database
20. 1-18:2-2-18:2-monogalactosyldiacylglycerol + dioxygen + 2 reduced ferredoxin [iron-sulfur] cluster + 2 H+ => 1-18:2-2-18:3-monogalactosyldiacylglycerol + 2 H2O + 2 oxidized ferredoxin [iron-sulfur] cluster (EC 1.14.19.35)
   no enzyme is linked to this step in the database
21. 1-18:2-2-18:3-monogalactosyldiacylglycerol + dioxygen + 2 reduced ferredoxin [iron-sulfur] cluster + 2 H+ => 1-18:3-2-18:3-monogalactosyldiacylglycerol + 2 H2O + 2 oxidized ferredoxin [iron-sulfur] cluster (EC 1.14.19.35)
   no enzyme is linked to this step in the database
22. 1-18:1-2-16:0-digalactosyldiacylglycerol + dioxygen + 2 reduced ferredoxin [iron-sulfur] cluster + 2 H+ => 1-18:2-2-16:0-digalactosyldiacylglycerol + 2 H2O + 2 oxidized ferredoxin [iron-sulfur] cluster (EC 1.14.19.23)
   no enzyme is linked to this step in the database
23. 1-18:2-2-16:0-digalactosyldiacylglycerol + dioxygen + a reduced two electron carrier => 1-18:3-2-16:0-digalactosyldiacylglycerol + 2 H2O + an oxidized electron carrier (EC 1.14.19.35)
   no enzyme is linked to this step in the database
24. 1-18:2-2-18:2-digalactosyldiacylglycerol + dioxygen + 2 reduced ferredoxin [iron-sulfur] cluster + 2 H+ => 1-18:2-2-18:3-digalactosyldiacylglycerol + 2 H2O + 2 oxidized ferredoxin [iron-sulfur] cluster (EC 1.14.19.35)
   no enzyme is linked to this step in the database
25. 1-18:2-2-18:3-digalactosyldiacylglycerol + dioxygen + 2 reduced ferredoxin [iron-sulfur] cluster + 2 H+ => 1-18:3-2-18:3-digalactosyldiacylglycerol + 2 H2O + 2 oxidized ferredoxin [iron-sulfur] cluster (EC 1.14.19.35)
   no enzyme is linked to this step in the database
26. 1-18:2-2-18:2-digalactosyldiacylglycerol + dioxygen + 2 reduced ferredoxin [iron-sulfur] cluster + 2 H+ => 1-18:3-2-18:2-digalactosyldiacylglycerol + 2 H2O + 2 oxidized ferredoxin [iron-sulfur] cluster (EC 1.14.19.35)
   no enzyme is linked to this step in the database
27. 1-18:3-2-18:2-digalactosyldiacylglycerol + dioxygen + 2 reduced ferredoxin [iron-sulfur] cluster + 2 H+ => 1-18:3-2-18:3-digalactosyldiacylglycerol + 2 H2O + 2 oxidized ferredoxin [iron-sulfur] cluster (EC 1.14.19.35)
   no enzyme is linked to this step in the database
28. 1-16:0-2-18:2-digalactosyldiacylglycerol + dioxygen + 2 reduced ferredoxin [iron-sulfur] cluster + 2 H+ => 1-16:0-2-18:3-digalactosyldiacylglycerol + 2 H2O + 2 oxidized ferredoxin [iron-sulfur] cluster (EC 1.14.19.35)
   no enzyme is linked to this step in the database

Genes (4): Zm00035ab042200, Zm00035ab013900, Zm00035ab114920, Zm00035ab411600

The pathway described above is: glycolipid desaturation

Identifier: PWY-782
Synonyms: fatty acid desaturation; polyunsaturated glycolipid biosynthesis
Pathway class: Glycolipid Biosynthesis
Linked pathways: 1-18:2-2-18:2-monogalactosyldiacylglycerol -> galactolipid biosynthesis I; 1-16:0-2-18:2-digalactosyldiacylglycerol -> galactolipid biosynthesis I; 1-18:1-2-16:0-digalactosyldiacylglycerol -> galactolipid biosynthesis I; 1-18:2-2-18:2-digalactosyldiacylglycerol -> galactolipid biosynthesis I; 1-18:1-2-16:0-monogalactosyldiacylglycerol -> galactolipid biosynthesis I
Evidence in the reference record: computational

Summary (from the reference record of this pathway):
Fatty acids constitute a major component of plant membranes in the form of glycerolipids, mainly phosphoglycerolipids and glycosylglycerolipids. The majority of them have C16 or C18 carbon chains and are attached to the sn-1 and sn-2 positions of the glycerol backbone. In Arabidopsis, the major fatty acids are C16:0, C16:1, C16:2, C16:3, C18:1, C18:2, and C18:3. Unsaturated fatty acids are significant to membrane functions such as photosynthesis and cold tolerance. C16:3 and C18:3 together make up more than 90% of the fatty acid content of monogalactosyldiacylglycerol (MGDG), a major glycosylglycerolipid of leaf chloroplast membranes. C18:1 is desaturated from C18:0 in the form of stearoyl-ACP (oleate biosynthesis I (plants)) and is subsequently incorporated into glycerolipids. The rest of the unsaturated fatty acids, C16:1, C16:2, C16:3, C18:2 and C18:3, on the other hand, are desaturated from C16:0 or C18:1 after C16:0 and C18:1 are incorporated into glycerolipids. These latter desaturation processes are catalyzed by membrane-bound fatty acid desaturases, and occur in chloroplasts and ER. Fatty acid desaturation is best studied in Arabidopsis using desaturase mutants. The depicted glycosylglyceride desaturation pathway illustrates the biosynthesis of 18:3-16:3-MGDG and 18:3-18:3-DGDG, the two most abundant glycosylglycerolipid found in chloroplast membranes. It is noteworthy that desaturation occurs on both sn-1 and sn-2 acyl chains, and that the order of the desaturation steps on one chain versus the other is not known. Here, all the possible steps are presented.
